esterified suberin biosynthesis

Organism: Zea mays CML228
Source: MaizeGDB_E2P2_CML228 E2P2 pathway table (computationally predicted pathway/genome database)

Steps:
1. feruloyl-CoA + 16-hydroxypalmitate => coenzyme A + 16-feruloyloxypalmitate (EC 2.3.1.188; RXN-10749)
   enzyme: omega-hydroxypalmitate O-feruloyl transferase, encoded by Zm00022ab028540, Zm00022ab056370, Zm00022ab094520, Zm00022ab111440, Zm00022ab148070, Zm00022ab226810, Zm00022ab241210, Zm00022ab299880, Zm00022ab370430, Zm00022ab372840, Zm00022ab382870, Zm00022ab424700, Zm00022ab446750

Genes (13): Zm00022ab028540, Zm00022ab056370, Zm00022ab094520, Zm00022ab111440, Zm00022ab148070, Zm00022ab226810, Zm00022ab241210, Zm00022ab299880, Zm00022ab370430, Zm00022ab372840, Zm00022ab382870, Zm00022ab424700, Zm00022ab446750

Identifier: PWY-7120
Pathway class: Metabolic Clusters; Plant Cell Structures
Linked pathways: 16-hydroxypalmitate -> suberin monomers biosynthesis
Evidence in the reference record: experimental
References: PMID 19759341, 19846769, 17259262

Summary (from the reference record of this pathway):
Suberin is a polymeric plant cell wall constituent mainly found in the epidermal tissues of underground plant parts. Suberin consists of two domains, a polyaromatic and a polyaliphatic domain. The polyaromatics are predominately located within the primary cell wall, and the polyaliphatics are located between the primary cell wall and the plasmalemma. The two domains are supposed to be cross-linked. Esterification of the different aliphatic monomers to the aromatic components and glycerol may be an important means of achieving the cross-linking that is required to form a protective hydrophobic polymeric matrix [PMID 19846769].
